# Glyma.06G142000 targets

Organism: Glycine max
Source: PlantRegMap
Method: promoter scan with the factor's binding motif, no further support

Genes with the motif in their promoter (587):
Glyma.16G033600, Glyma.11G017600, Glyma.09G075200, Glyma.01G129000, Glyma.13G139100, Glyma.15G247900, Glyma.08G066300, Glyma.08G126600, Glyma.07G193800, Glyma.07G098100, Glyma.08G090000, Glyma.10G082700, Glyma.06G309800, Glyma.14G150100, Glyma.11G122400, Glyma.20G154300, Glyma.06G261200, Glyma.05G178400, Glyma.16G007900, Glyma.16G177500, Glyma.09G018300, Glyma.20G014900, Glyma.01G176800, Glyma.20G225400, Glyma.07G076200,
Glyma.19G175200, Glyma.19G005500, Glyma.07G256100, Glyma.18G144700, Glyma.05G116300, Glyma.17G007000, Glyma.09G014000, Glyma.07G189400, Glyma.07G224900, Glyma.06G200400, Glyma.13G367800, Glyma.08G177500, Glyma.15G138100, Glyma.04G083200, Glyma.07G143900, Glyma.08G366100, Glyma.08G025100, Glyma.06G200300, Glyma.09G073300, Glyma.01G033000, Glyma.06G196200, Glyma.16G060700, Glyma.07G005700, Glyma.18G267500, Glyma.08G142600,
Glyma.12G066600, Glyma.13G139800, Glyma.09G197500, Glyma.02G252300, Glyma.18G109900, Glyma.04G231900, Glyma.14G052700, Glyma.08G230400, Glyma.15G177900, Glyma.07G141300, Glyma.07G068900, Glyma.18G046600, Glyma.16G177900, Glyma.06G201000, Glyma.12G171100, Glyma.20G028200, Glyma.18G130300, Glyma.13G072200, Glyma.16G073300, Glyma.11G216900, Glyma.14G095300, Glyma.20G051600, Glyma.07G076400, Glyma.03G220900, Glyma.04G195300,
Glyma.05G144900, Glyma.09G126700, Glyma.02G092500, Glyma.20G022800, Glyma.16G052500, Glyma.14G026700, Glyma.10G109700, Glyma.16G017900, Glyma.05G052400, Glyma.11G002700, Glyma.05G231600, Glyma.04G243000, Glyma.06G055900, Glyma.05G047900, Glyma.18G047000, Glyma.19G014300, Glyma.01G178100, Glyma.20G231500, Glyma.07G220300, Glyma.05G051500, Glyma.16G050600, Glyma.07G037100, Glyma.12G026500, Glyma.08G301500, Glyma.18G191600,
Glyma.17G144600, Glyma.01G168800, Glyma.05G014900, Glyma.03G204500, Glyma.01G236000, Glyma.10G046900, Glyma.03G003300, Glyma.11G173600, Glyma.07G213200, Glyma.06G289200, Glyma.07G074100, Glyma.16G033700, Glyma.01G084200, Glyma.06G019500, Glyma.18G298300, Glyma.08G202800, Glyma.16G167800, Glyma.08G352300, Glyma.19G239000, Glyma.13G223100, Glyma.04G191400, Glyma.01G200200, Glyma.15G086800, Glyma.18G180600, Glyma.19G238700,
Glyma.03G168000, Glyma.18G233500, Glyma.19G158700, Glyma.05G120100, Glyma.13G092400, Glyma.13G028100, Glyma.18G002000, Glyma.14G008600, Glyma.16G072600, Glyma.18G090700, Glyma.14G000800, Glyma.03G203400, Glyma.06G099600, Glyma.08G049100, Glyma.03G016200, Glyma.10G174600, Glyma.03G003200, Glyma.02G296000, Glyma.10G003600, Glyma.02G204800, Glyma.12G072200, Glyma.05G007800, Glyma.19G142300, Glyma.19G073600, Glyma.02G186100,
Glyma.U026900, Glyma.06G258500, Glyma.14G159200, Glyma.13G118000, Glyma.08G325000, Glyma.01G115300, Glyma.09G260600, Glyma.13G203800, Glyma.17G063700, Glyma.17G028900, Glyma.06G103400, Glyma.12G032400, Glyma.19G216400, Glyma.02G134000, Glyma.08G014800, Glyma.02G111000, Glyma.10G003200, Glyma.13G343900, Glyma.17G196000, Glyma.18G188500, Glyma.18G061900, Glyma.03G150700, Glyma.20G011000, Glyma.06G215000, Glyma.15G185300,
Glyma.08G264700, Glyma.07G044100, Glyma.08G132100, Glyma.04G206400, Glyma.01G098300, Glyma.06G200500, Glyma.20G044700, Glyma.02G145300, Glyma.08G084000, Glyma.09G040800, Glyma.20G193500, Glyma.02G130400, Glyma.01G150200, Glyma.15G164900, Glyma.07G260400, Glyma.06G169200, Glyma.16G027000, Glyma.14G115100, Glyma.05G021900, Glyma.07G094900, Glyma.06G288200, Glyma.01G217500, Glyma.11G091000, Glyma.02G117300, Glyma.12G111600,
Glyma.06G312700, Glyma.05G051400, Glyma.11G109500, Glyma.11G074000, Glyma.18G041900, Glyma.06G159300, Glyma.08G307800, Glyma.08G234500, Glyma.07G142400, Glyma.13G305800, Glyma.20G116400, Glyma.07G178700, Glyma.06G173600, Glyma.07G079900, Glyma.18G133100, Glyma.07G260500, Glyma.18G152600, Glyma.16G144400, Glyma.19G096900, Glyma.16G212600, Glyma.02G067500, Glyma.08G313800, Glyma.14G086500, Glyma.19G080500, Glyma.13G272400,
Glyma.04G160800, Glyma.06G122800, Glyma.U033700, Glyma.14G165500, Glyma.17G206100, Glyma.18G039700, Glyma.10G122800, Glyma.08G367100, Glyma.04G138600, Glyma.20G155900, Glyma.01G091400, Glyma.18G296200, Glyma.11G142800, Glyma.18G111700, Glyma.13G053500, Glyma.04G050400, Glyma.10G269800, Glyma.16G037400, Glyma.04G234700, Glyma.11G175500, Glyma.11G230300, Glyma.20G128100, Glyma.20G249100, Glyma.08G352200, Glyma.14G167100,
Glyma.13G149100, Glyma.04G003400, Glyma.13G248400, Glyma.08G002000, Glyma.12G082000, Glyma.06G013700, Glyma.16G052600, Glyma.18G016700, Glyma.20G039500, Glyma.09G069900, Glyma.08G352100, Glyma.12G008200, Glyma.12G017900, Glyma.08G163600, Glyma.18G219700, Glyma.12G140300, Glyma.12G102400, Glyma.19G169200, Glyma.04G199600, Glyma.20G159600, Glyma.06G228600, Glyma.09G077500, Glyma.05G134800, Glyma.06G053800, Glyma.02G165600,
Glyma.20G062500, Glyma.16G095800, Glyma.18G012400, Glyma.05G167000, Glyma.14G101100, Glyma.08G094400, Glyma.17G103500, Glyma.01G167100, Glyma.08G275600, Glyma.09G051600, Glyma.06G261100, Glyma.08G160600, Glyma.05G087600, Glyma.05G184600, Glyma.09G018800, Glyma.13G132600, Glyma.06G149700, Glyma.01G001000, Glyma.02G168000, Glyma.14G126100, Glyma.19G212800, Glyma.09G061600, Glyma.09G056500, Glyma.10G264400, Glyma.12G176900,
Glyma.07G269900, Glyma.16G171300, Glyma.16G034700, Glyma.11G006700, Glyma.19G100700, Glyma.05G115600, Glyma.08G064200, Glyma.19G131700, Glyma.09G161200, Glyma.13G185600, Glyma.08G364400, Glyma.13G061600, Glyma.07G043700, Glyma.06G263700, Glyma.17G038500, Glyma.03G025400, Glyma.10G091000, Glyma.10G086500, Glyma.09G208500, Glyma.05G032800, Glyma.06G138400, Glyma.17G008400, Glyma.07G255300, Glyma.12G007500, Glyma.12G012600,
Glyma.01G144100, Glyma.10G084400, Glyma.05G168200, Glyma.19G090200, Glyma.10G128000, Glyma.12G175800, Glyma.11G149500, Glyma.15G052600, Glyma.07G083400, Glyma.04G131600, Glyma.17G070100, Glyma.08G059800, Glyma.15G104800, Glyma.06G117400, Glyma.04G125900, Glyma.11G148900, Glyma.03G053600, Glyma.05G042200, Glyma.17G155300, Glyma.02G018500, Glyma.01G199700, Glyma.15G124900, Glyma.03G172600, Glyma.08G321600, Glyma.02G047200,
Glyma.07G017600, Glyma.03G147600, Glyma.01G074800, Glyma.13G117900, Glyma.U025500, Glyma.15G227400, Glyma.15G113900, Glyma.14G082200, Glyma.12G004100, Glyma.03G218200, Glyma.19G100100, Glyma.07G249500, Glyma.20G164600, Glyma.19G107200, Glyma.06G061500, Glyma.07G173600, Glyma.02G177800, Glyma.19G229400, Glyma.13G358700, Glyma.09G030800, Glyma.09G039600, Glyma.04G001400, Glyma.09G107900, Glyma.06G043200, Glyma.13G365400,
Glyma.01G141100, Glyma.17G118400, Glyma.07G170200, Glyma.15G045400, Glyma.07G066300, Glyma.07G050100, Glyma.17G224300, Glyma.10G134500, Glyma.16G019100, Glyma.05G085000, Glyma.16G092800, Glyma.19G248000, Glyma.06G022700, Glyma.18G257900, Glyma.03G251300, Glyma.20G126100, Glyma.08G234400, Glyma.14G198400, Glyma.19G151600, Glyma.12G105700, Glyma.17G054600, Glyma.16G081800, Glyma.14G077800, Glyma.02G299700, Glyma.07G262400,
Glyma.05G071100, Glyma.07G052700, Glyma.05G077200, Glyma.17G168400, Glyma.16G212400, Glyma.08G326400, Glyma.11G053000, Glyma.03G232400, Glyma.02G155300, Glyma.08G359900, Glyma.19G162100, Glyma.06G217300, Glyma.10G231100, Glyma.06G166700, Glyma.08G119200, Glyma.13G367900, Glyma.18G155000, Glyma.08G119000, Glyma.18G212000, Glyma.06G122300, Glyma.15G176100, Glyma.20G243000, Glyma.12G210400, Glyma.04G179200, Glyma.12G117800,
Glyma.02G163600, Glyma.10G234700, Glyma.18G256600, Glyma.04G058500, Glyma.06G307600, Glyma.18G034100, Glyma.10G169300, Glyma.13G148800, Glyma.06G309700, Glyma.09G129600, Glyma.04G147200, Glyma.01G213400, Glyma.15G086500, Glyma.13G053900, Glyma.12G012000, Glyma.04G214300, Glyma.11G028500, Glyma.15G226200, Glyma.09G058500, Glyma.05G125200, Glyma.07G065400, Glyma.19G076700, Glyma.03G111100, Glyma.19G194600, Glyma.11G094900,
Glyma.06G127300, Glyma.10G128100, Glyma.20G021900, Glyma.04G213900, Glyma.04G074500, Glyma.04G064900, Glyma.05G215900, Glyma.16G040600, Glyma.19G150600, Glyma.05G226500, Glyma.04G185100, Glyma.09G209500, Glyma.12G080200, Glyma.06G141600, Glyma.05G208100, Glyma.06G066100, Glyma.05G033500, Glyma.20G241600, Glyma.05G089200, Glyma.20G236700, Glyma.11G052200, Glyma.10G093600, Glyma.13G049100, Glyma.13G340500, Glyma.09G239600,
Glyma.16G210200, Glyma.09G237100, Glyma.08G228900, Glyma.06G300600, Glyma.11G185900, Glyma.02G225200, Glyma.20G189600, Glyma.14G063400, Glyma.06G265800, Glyma.06G059300, Glyma.06G261000, Glyma.07G213500, Glyma.13G115300, Glyma.07G147900, Glyma.01G044100, Glyma.02G152900, Glyma.06G188900, Glyma.02G057400, Glyma.20G043400, Glyma.05G146600, Glyma.02G019500, Glyma.04G017200, Glyma.11G172100, Glyma.U008300, Glyma.14G082100,
Glyma.07G027900, Glyma.09G254800, Glyma.17G145300, Glyma.19G118700, Glyma.08G320100, Glyma.08G297400, Glyma.18G056700, Glyma.14G122700, Glyma.12G075200, Glyma.02G258900, Glyma.05G021300, Glyma.15G214700, Glyma.08G123300, Glyma.12G130200, Glyma.06G005500, Glyma.03G154600, Glyma.19G053500, Glyma.09G165700, Glyma.13G043600, Glyma.05G129300, Glyma.17G038000, Glyma.07G233900, Glyma.01G163600, Glyma.04G101400, Glyma.14G018800,
Glyma.07G157600, Glyma.03G168100, Glyma.03G008700, Glyma.11G035200, Glyma.10G073500, Glyma.05G242100, Glyma.05G246200, Glyma.19G150700, Glyma.09G062100, Glyma.07G093000, Glyma.10G252700, Glyma.11G047000, Glyma.20G166900, Glyma.14G104900, Glyma.06G317300, Glyma.18G174800, Glyma.17G072400, Glyma.10G121000, Glyma.16G212100, Glyma.13G095400, Glyma.19G117800, Glyma.09G090200, Glyma.01G059100, Glyma.07G062000, Glyma.18G190900,
Glyma.02G103800, Glyma.01G189200, Glyma.06G219300, Glyma.06G103100, Glyma.01G180900, Glyma.16G149200, Glyma.17G088100, Glyma.09G179800, Glyma.02G231900, Glyma.07G089800, Glyma.08G278100, Glyma.20G155000, Glyma.09G099200, Glyma.18G062200, Glyma.07G177600, Glyma.06G082700, Glyma.16G054100, Glyma.03G162000, Glyma.02G311900, Glyma.07G011900, Glyma.U024400, Glyma.18G240000, Glyma.03G007400, Glyma.08G100000, Glyma.08G198600,
Glyma.13G206900, Glyma.16G107800, Glyma.07G212800, Glyma.06G208800, Glyma.12G040900, Glyma.17G124900, Glyma.11G111800, Glyma.18G061600, Glyma.13G049500, Glyma.16G161000, Glyma.03G063400, Glyma.04G021900
